Pathway: Streptomycin biosynthesis - Nonlabens sp. MB-3u-79
KEGG pathway nob00521
Organism: Nonlabens sp. MB-3u-79 (Prokaryotes > Bacteria > Bacteroidota > Nonlabens)
Genes are placed on KEGG's reference pathway by orthology. The organism may not use every step.
Class: Metabolism > Biosynthesis of other secondary metabolites

Streptomycin is an aminocyclitol-aminoglycoside antibiotic produced by Streptomyces griseus. Streptomycin consists of aminocyclitol (streptidine), 6-deoxyhexose (streptose), and N-methyl-L-glucosamine moieties, which are formed by independent biosynthetic pathways. All of the moieties are derived from D-glucose. The streptidine moiety is synthesized via myo-inositol, which is then oxidized at C-1 and transaminated to give scyllo-inosamine. After phosphorylation, the compound is transamidinated by arginine. The same procedure is repeated at the C-3 position. The streptose moiety is made from D-glucose via a dTDP-glucose pathway. The exact biosynthetic route for the N-methyl-L-glucosamine moiety is unknown, though the biosynthetic gene cluster have been proposed.

[dTDP-L-Rha biosynthesis, Glc-1P => dTDP-L-Rha (module M00793, complete in this genome)]
(1) D-Glucose 1-phosphate => dTDP-glucose. dTTP + D-Glucose 1-phosphate <=> Diphosphate + dTDP-glucose (R02328, EC 2.7.7.24). Catalysed by glucose-1-phosphate thymidylyltransferase: rfbA (CW736_09155), CW736_03975.
(2) dTDP-glucose => dTDP-4-oxo-6-deoxy-D-glucose. dTDP-glucose <=> dTDP-4-oxo-6-deoxy-D-glucose + H2O (R06513, EC 4.2.1.46). Catalysed by dTDP-glucose 4,6-dehydratase: CW736_04545, rfbB (CW736_09145).
(3) dTDP-4-oxo-6-deoxy-D-glucose <=> dTDP-4-dehydro-beta-L-rhamnose (R06514, EC 5.1.3.13). Catalysed by dTDP-4-dehydrorhamnose 3,5-epimerase: rfbC (CW736_04270).
(4) dTDP-4-dehydro-beta-L-rhamnose => dTDP-L-rhamnose. dTDP-L-rhamnose + NADP+ <=> dTDP-4-dehydro-beta-L-rhamnose + NADPH + H+ (R02777, EC 1.1.1.133). Catalysed by dTDP-4-dehydrorhamnose reductase: rfbD (CW736_04265).

[Further reactions]
D-Glucose 1-phosphate <=> D-Glucose 6-phosphate (R08639, EC 5.4.2.2). Catalysed by phosphoglucomutase: CW736_12870.
D-Glucose => D-Glucose 6-phosphate. ATP + D-Glucose <=> ADP + D-Glucose 6-phosphate (R00299, EC 2.7.1.2). Catalysed by glucokinase: glk (CW736_12060).

[Compounds on the reference map, across all species]
D-Glucose; D-Glucose 6-phosphate; D-Glucose 1-phosphate; myo-Inositol; Streptomycin; dTDP-4-dehydro-beta-L-rhamnose; 2,4,6/3,5-Pentahydroxycyclohexanone; dTDP-glucose; Streptidine 6-phosphate; Streptomycin 6-phosphate; 1-Amino-1-deoxy-scyllo-inositol; Dihydrostreptomycin 6-phosphate; 1-Amino-1-deoxy-scyllo-inositol 4-phosphate; 1-Guanidino-1-deoxy-scyllo-inositol 4-phosphate; 1D-1-Guanidino-3-amino-1,3-dideoxy-scyllo-inositol; dTDP-L-rhamnose; dTDP-L-dihydrostreptose; 1D-myo-Inositol 3-phosphate; 1-Guanidino-1-deoxy-scyllo-inositol; 1D-1-Guanidino-1-deoxy-3-dehydro-scyllo-inositol; O-(1->4)-alpha-L-Dihydrostreptosyl-streptidine 6-phosphate; NDP-N-methyl-L-glucosamine; N1-Amidinostreptamine 6-phosphate; dTDP-4-oxo-6-deoxy-D-glucose

[Modules complete in this genome]
dTDP-L-Rha biosynthesis, Glc-1P => dTDP-L-Rha (M00793)

[Related pathways]
Polyketide sugar unit biosynthesis
